Putrescine biosynthesis via L-ornithine pathway in Capsicum annuum

Class: Amine and polyamine biosynthesis. Proteins placed by automatic annotation (unreviewed entries).

Sub-pathway: putrescine from L-ornithine
Step 1 of 1: ornithine decarboxylase (EC 4.1.1.17). Genes: T459_09944 (A0A1U8G8Q1), T459_13447 (A0A2G2ZSR4)
  L-ornithine + H(+) = putrescine + CO2 [RHEA:22964]

Not placed at a step:
Other members. Genes: T459_21515 (A0A2G2YWU6), T459_09947 (A0A2G3A0W6)
